Organism: Avicennia marina
Source: MapMan bin assignment (PLAZA 5.0)

Pyridoxal kinase (1):
MSTRG.23613

MapMan bin: Coenzyme metabolism > pyridoxalphosphate biosynthesis > salvage biosynthetic pathway
Identifier: 7.7.2
Parent bin: Coenzyme metabolism > pyridoxalphosphate biosynthesis
Child terms with annotated genes: Coenzyme metabolism > pyridoxalphosphate biosynthesis > salvage biosynthetic pathway > pyridoxal kinase (SNO1/SOS4) (1)
